A KEGG organism pathway
Organism: Limnobacter thiooxidans (Prokaryotes > Bacteria > Betaproteobacteria > Limnobacter)
Derived from the reference map by orthology, which does not show that the pathway is active here.

## Genes
- nth (RGQ30_19460): endonuclease III [K10773; EC 3.2.2.-, 4.2.99.18]
- RGQ30_03250: hypothetical protein [K03575; EC 3.2.2.31]
- mutM (RGQ30_03240): bifunctional DNA-formamidopyrimidine glycosylase/DNA-(apurinic or apyrimidinic site) lyase [K10563; EC 3.2.2.23, 4.2.99.18]
- RGQ30_12870: DNA-3-methyladenine glycosylase [K01247; EC 3.2.2.21]
- RGQ30_00770: mismatch-specific DNA-glycosylase [K03649; EC 3.2.2.28]
- RGQ30_18200: uracil-DNA glycosylase [K21929; EC 3.2.2.27]
- RGQ30_18410: hypothetical protein [K21929; EC 3.2.2.27]
- RGQ30_28740: exodeoxyribonuclease III [K01142; EC 3.1.11.2]
- xth (RGQ30_13420): exodeoxyribonuclease III [K01142; EC 3.1.11.2]
- polA (RGQ30_08700): DNA polymerase I [K02335; EC 2.7.7.7]
- recJ (RGQ30_11190): single-stranded-DNA-specific exonuclease RecJ [K07462; EC 3.1.-.-]
- ligA (RGQ30_16150): NAD-dependent DNA ligase LigA [K01972; EC 6.5.1.2]

This pathway is Base excision repair - Limnobacter thiooxidans.
KEGG pathway lto03410
Class: Genetic Information Processing > Replication and repair

Base excision repair (BER) is the predominant DNA damage repair pathway for the processing of small base lesions, derived from oxidation and alkylation damages. BER is normally defined as DNA repair initiated by lesion-specific DNA glycosylases and completed by either of the two sub-pathways: short-patch BER where only one nucleotide is replaced and long-patch BER where 2-13 nucleotides are replaced. Each sub-pathway of BER relies on the formation of protein complexes that assemble at the site of the DNA lesion and facilitate repair in a coordinated fashion. This process of complex formation appears to provide an increase in specificity and efficiency to the BER pathway, thereby facilitating the maintenance of genome integrity by preventing the accumulation of highly toxic repair intermediates.
